Pathway: Phenylalanine metabolism - Corynebacterium phocae
KEGG pathway cpho00360
Organism: Corynebacterium phocae (Prokaryotes > Bacteria > Actinomycetota > Corynebacterium)
Genes are placed on KEGG's reference pathway by orthology. The organism may not use every step.
Class: Metabolism > Amino acid metabolism

## Phenylacetate degradation, phenylaxetate => acetyl-CoA/succinyl-CoA (module M00878, partly present)
Step 1: Phenylacetic acid => Phenylacetyl-CoA. ATP + Phenylacetic acid + CoA <=> AMP + Diphosphate + Phenylacetyl-CoA (R02539, EC 6.2.1.30). Catalysed by phenylacetate-CoA ligase: CPHO_12195.
Step 2: Phenylacetyl-CoA => 2-(1,2-Epoxy-1,2-dihydrophenyl)acetyl-CoA. Phenylacetyl-CoA + Oxygen + NADPH + H+ <=> 2-(1,2-Epoxy-1,2-dihydrophenyl)acetyl-CoA + H2O + NADP+ (R09838, EC 1.14.13.149). Catalysed by ring-1,2-phenylacetyl-CoA epoxidase subunit PaaA: CPHO_12210; ring-1,2-phenylacetyl-CoA epoxidase subunit PaaB: CPHO_12215; ring-1,2-phenylacetyl-CoA epoxidase subunit PaaC: CPHO_12220; ring-1,2-phenylacetyl-CoA epoxidase subunit PaaD: CPHO_12225; ring-1,2-phenylacetyl-CoA epoxidase subunit PaaE: CPHO_12230.
Step 3: 2-(1,2-Epoxy-1,2-dihydrophenyl)acetyl-CoA => 2-Oxepin-2(3H)-ylideneacetyl-CoA. Reaction R09837. No gene is listed for this step.
Step 4: 2-Oxepin-2(3H)-ylideneacetyl-CoA => 3-Oxo-5,6-dehydrosuberyl-CoA semialdehyde. 2-Oxepin-2(3H)-ylideneacetyl-CoA + H2O <=> 3-Oxo-5,6-dehydrosuberyl-CoA semialdehyde (R09836, EC 3.3.2.12). Catalysed by oxepin-CoA hydrolase / 3-oxo-5,6-dehydrosuberyl-CoA semialdehyde dehydrogenase: CPHO_12260.
Step 5: 3-Oxo-5,6-dehydrosuberyl-CoA semialdehyde => 3-Oxo-5,6-dehydrosuberyl-CoA. 3-Oxo-5,6-dehydrosuberyl-CoA semialdehyde + NADP+ + H2O <=> 3-Oxo-5,6-dehydrosuberyl-CoA + NADPH + H+ (R09820, EC 1.2.1.91). Catalysed by oxepin-CoA hydrolase / 3-oxo-5,6-dehydrosuberyl-CoA semialdehyde dehydrogenase: CPHO_12260.
Step 6: 3-Oxo-5,6-dehydrosuberyl-CoA => 5-Carboxy-2-pentenoyl-CoA. Reaction R09839. No gene is listed for this step.
Step 7: 5-Carboxy-2-pentenoyl-CoA => (3S)-3-Hydroxyadipyl-CoA. 5-Carboxy-2-pentenoyl-CoA + H2O <=> (3S)-3-Hydroxyadipyl-CoA (R06942, EC 4.2.1.17). Catalysed by enoyl-CoA hydratase: CPHO_06845.
Step 8: (3S)-3-Hydroxyadipyl-CoA => 3-Oxoadipyl-CoA. (3S)-3-Hydroxyadipyl-CoA + NAD+ <=> 3-Oxoadipyl-CoA + NADH + H+ (R06941, EC 1.1.1.157). Catalysed by 3-hydroxybutyryl-CoA dehydrogenase: CPHO_12250.
Step 9: 3-Oxoadipyl-CoA => Succinyl-CoA. Reaction R00829. No gene is listed for this step.

## Further reactions
* Phenylacetyl-CoA => Phenylacetic acid. Phenylacetyl-CoA + H2O <=> Phenylacetic acid + CoA (R09840, EC 3.1.2.-). Catalysed by acyl-CoA thioesterase: CPHO_12205.
* Phenylpyruvate <=> L-Phenylalanine. L-Phenylalanine + 2-Oxoglutarate <=> Phenylpyruvate + L-Glutamate (R00694, EC 2.6.1.9). Catalysed by histidinol-phosphate aminotransferase: CPHO_04470, CPHO_00760, CPHO_12120.
* 2-Phenylacetamide => Phenylacetic acid. 2-Phenylacetamide + H2O <=> Phenylacetic acid + Ammonia (R02540, EC 3.5.1.4). Catalysed by amidase: CPHO_11650.
